Mycobacterium avium subsp. paratuberculosis MAP4
================================================

Carbohydrate-active enzymes of this genome, by CAZy family (locus or protein name [GenBank protein]).
Taxonomy ID: 1199187
Lineage: cellular organisms; Bacteria; Bacillati; Actinomycetota; Actinomycetes; Mycobacteriales; Mycobacteriaceae; Mycobacterium; Mycobacterium avium complex (MAC); Mycobacterium avium; Mycobacterium avium subsp. paratuberculosis
Glycoside Hydrolases (GH) in 40 proteins; GlycosylTransferases (GT) in 50 proteins; Carbohydrate Esterases (CE) in 17 proteins; Carbohydrate-Binding Modules (CBM) in 5 proteins

GH3 (2): MAP4_0148 [AGL35118.1]; MAP4_0083 [AGL35058.1]
GH5 (2): MAP4_1855 [AGL36773.1]; MAP4_3586 [AGL38447.1]
GH6 (1): MAP4_3591 [AGL38452.1]
GH13 (5): MAP4_2252 [AGL37156.1]; MAP4_0248 [AGL35214.1]; MAP4_1532 [AGL36460.1]; MAP4_2580 [AGL37471.1]; MAP4_1390 [AGL36323.1]
GH15 (2): MAP4_1609 [AGL36535.1]; MAP4_2461 [AGL37359.1]
GH16 (2): MAP4_3915 [AGL38758.1]; MAP4_2176 [AGL37080.1]
GH38 (1): MAP4_4246 [AGL39079.1]
GH57 (1): MAP4_0737 [AGL35688.1]
GH65 (1): MAP4_0285 [AGL35251.1]
GH76 (1): MAP4_3975 [AGL38818.1]
GH77 (1): MAP4_2341 [AGL37242.1]
GH92 (1): MAP4_4201 [AGL39037.1]
GH172 (1): MAP4_3531 [AGL38394.1]
GH176 (1): MAP4_3023 [AGL37898.1]
GH178 (1): MAP4_2172 [AGL37076.1]
GH183 (3): MAP4_3013 [AGL37888.1]; MAP4_3561 [AGL38424.1]; MAP4_3587 [AGL38448.1]
GHnc (10): MAP4_3279 [AGL38150.1]; MAP4_0791 [AGL35741.1]; MAP4_3054 [AGL37928.1]; MAP4_1268 [AGL36205.1]; MAP4_2870 [AGL37746.1]; MAP4_1551 [AGL36479.1]; MAP4_2232 [AGL37136.1]; MAP4_4450 [AGL39280.1]; MAP4_1489 [AGL36418.1]; MAP4_2169 [AGL37073.1]
GT1 (7): MAP4_2162 [AGL37066.1]; MAP4_0937 [AGL35883.1]; MAP4_0624 [AGL35581.1]; MAP4_0957 [AGL35903.1]; MAP4_3871 [AGL38716.1]; MAP4_2900 (fragment) [AGL37776.1]; MAP4_2901 (fragment) [AGL37777.1]
GT2 (9): MAP4_3659 [AGL38518.1]; MAP4_0535 [AGL35497.1]; MAP4_3631 [AGL38490.1]; MAP4_4158 [AGL38995.1]; MAP4_2618 [AGL37506.1]; MAP4_4282 [AGL39115.1]; MAP4_0403 (possible fragment) [AGL35366.1]; MAP4_2029 [AGL36939.1]; MAP4_3435 [AGL38301.1]
GT4 (14): MAP4_2170 [AGL37074.1]; MAP4_1902 [AGL36818.1]; MAP4_1255 [AGL36192.1]; MAP4_0736 [AGL35687.1]; MAP4_4177 [AGL39014.1]; MAP4_0108 [AGL35081.1]; MAP4_1104 [AGL36047.1]; MAP4_1780 [AGL36699.1]; MAP4_2898 [AGL37774.1]; MAP4_4095 [AGL38938.1]; MAP4_3024 [AGL37899.1]; MAP4_2906 [AGL37782.1]; MAP4_0540 [AGL35500.1]; MAP4_0557 [AGL35516.1]
GT9 (2): MAP4_0534 [AGL35496.1]; MAP4_0532 [AGL35494.1]
GT20 (1): MAP4_3294 [AGL38165.1]
GT28 (1): MAP4_1931 [AGL36847.1]
GT35 (1): MAP4_1391 [AGL36324.1]
GT39 (1): MAP4_2917 [AGL37793.1]
GT51 (2): MAP4_3811 [AGL38657.1]; MAP4_3478 [AGL38342.1]
GT53 (3): MAP4_3639 [AGL38498.1]; MAP4_3642 [AGL38501.1]; MAP4_3643 [AGL38502.1]
GT81 (1): MAP4_1250 [AGL36187.1]
GT83 (2): MAP4_2508 [AGL37402.1]; MAP4_3916 [AGL38759.1]
GT85 (1): MAP4_3638 [AGL38497.1]
GT87 (2): MAP4_1909 [AGL36825.1]; MAP4_1194 [AGL36131.1]
GT89 (1): MAP4_3656 [AGL38515.1]
GT119 (2): MAP4_1930 [AGL36846.1]; MAP4_3856 [AGL38702.1]
CE1 (4): MAP4_2230 [AGL37134.1]; MAP4_3654 [AGL38513.1]; MAP4_0245 [AGL35211.1]; MAP4_3655 [AGL38514.1]
CE4 (1): MAP4_1120 [AGL36063.1]
CE5 (10): MAP4_2174 [AGL37078.1]; MAP4_0282 [AGL35248.1]; MAP4_4362 [AGL39195.1]; MAP4_1805 [AGL36723.1]; MAP4_4361 [AGL39194.1]; MAP4_2366 [AGL37264.1]; MAP4_0351 [AGL35315.1]; MAP4_1519 [AGL36448.1]; MAP4_2155 [AGL37061.1]; MAP4_3537 [AGL38400.1]
CE14 (2): MAP4_2828 [AGL37708.1]; MAP4_1205 [AGL36142.1]
CBM2 (1): MAP4_2126 [AGL37032.1]
CBM48+GH13 (4): MAP4_1389 [AGL36322.1]; MAP4_0523 [AGL35485.1]; MAP4_2581 [AGL37472.1]; MAP4_2579 [AGL37470.1]